Organism: Puccinia coronata f. sp. avenae. Proteins placed by automatic annotation (unreviewed entries).

Sub-pathway: malonyl-CoA from acetyl-CoA
Step 1 of 1: biotin carboxylase (EC 6.3.4.14); acetyl-CoA carboxylase (EC 6.4.1.2). Genes: PCANC_04323 (A0A2N5VMT6)
  N(6)-biotinyl-L-lysyl-[protein] + hydrogencarbonate + ATP = N(6)-carboxybiotinyl-L-lysyl-[protein] + ADP + phosphate + H(+) [RHEA:13501]
  hydrogencarbonate + acetyl-CoA + ATP = malonyl-CoA + ADP + phosphate + H(+) [RHEA:11308]

Pathway: malonyl-CoA biosynthesis (lipid metabolism) in Puccinia coronata f. sp. avenae.
